# RNA biosynthesis > transcriptional regulation > AP2/ERF  transcription factor superfamily > transcription factor (APD1)

Organism: Arabidopsis thaliana
Source: MapMan bin assignment (PLAZA 5.0)

Genes assigned to this bin (1):
- AT4G13040 (Integrase-type DNA-binding superfamily protein)

Identifier: 15.5.7.4
Parent bin: RNA biosynthesis > transcriptional regulation > AP2/ERF  transcription factor superfamily
